Regulon: Sobic.004G237900 targets
Species: Sorghum bicolor
Database: PlantRegMap
Method: promoter motif matches that lie in conserved elements or pass the FunTFBS conservation filter

Targets with a functional binding site (FunTFBS) (11):
Sobic.001G015000, Sobic.002G181300, Sobic.002G235800, Sobic.002G330300, Sobic.003G018400, Sobic.004G006700, Sobic.005G098800, Sobic.008G136200, Sobic.009G016201, Sobic.009G202501, Sobic.010G243800

Targets with a motif in a conserved element (199):
Sobic.001G100600, Sobic.003G195150, Sobic.004G358000, Sobic.001G083200, Sobic.003G012100, Sobic.010G269300, Sobic.010G246132, Sobic.009G131550, Sobic.004G236400, Sobic.001G235700, Sobic.010G113100, Sobic.009G249500, Sobic.001G434100, Sobic.006G175400, Sobic.006G210100, Sobic.006G085100, Sobic.003G289500, Sobic.009G186400, Sobic.003G038100, Sobic.003G302800, Sobic.003G251000, Sobic.001G486300, Sobic.010G013600, Sobic.001G428600, Sobic.003G270800,
Sobic.001G121200, Sobic.006G261000, Sobic.001G402900, Sobic.005G169700, Sobic.008G033500, Sobic.010G043100, Sobic.001G059200, Sobic.001G112900, Sobic.010G227900, Sobic.008G008601, Sobic.001G100800, Sobic.001G427100, Sobic.003G084000, Sobic.003G249200, Sobic.003G251050, Sobic.006G228700, Sobic.003G160900, Sobic.003G430600, Sobic.001G388800, Sobic.001G527500, Sobic.003G338801, Sobic.006G110700, Sobic.006G168800, Sobic.004G133100, Sobic.003G431301,
Sobic.003G189600, Sobic.007G100032, Sobic.003G389601, Sobic.001G541601, Sobic.006G203200, Sobic.001G038700, Sobic.003G162700, Sobic.003G162600, Sobic.001G424066, Sobic.001G134500, Sobic.007G182600, Sobic.004G259101, Sobic.003G158700, Sobic.001G307000, Sobic.007G056400, Sobic.002G008200, Sobic.001G411400, Sobic.007G126800, Sobic.001G434450, Sobic.001G179400, Sobic.006G173200, Sobic.003G216500, Sobic.003G374400, Sobic.001G100650, Sobic.001G144300,
Sobic.003G258300, Sobic.006G085900, Sobic.002G357600, Sobic.004G111000, Sobic.006G039600, Sobic.001G083900, Sobic.010G077250, Sobic.003G252700, Sobic.004G259000, Sobic.002G319300, Sobic.003G059900, Sobic.005G067500, Sobic.006G227600, Sobic.002G233100, Sobic.006G101200, Sobic.001G382800, Sobic.009G046100, Sobic.008G152600, Sobic.006G235600, Sobic.003G053750, Sobic.004G131300, Sobic.010G051800, Sobic.009G235200, Sobic.010G256500, Sobic.004G062500,
Sobic.003G005266, Sobic.006G218700, Sobic.004G320100, Sobic.006G132400, Sobic.006G156300, Sobic.005G037850, Sobic.003G039900, Sobic.008G056000, Sobic.003G218600, Sobic.001G354800, Sobic.006G057000, Sobic.001G035400, Sobic.004G089000, Sobic.006G128300, Sobic.005G131900, Sobic.004G074200, Sobic.006G126500, Sobic.009G200700, Sobic.010G176900, Sobic.009G052700, Sobic.003G344600, Sobic.003G117100, Sobic.004G263200, Sobic.001G288601, Sobic.010G061400,
Sobic.006G196900, Sobic.K005500, Sobic.004G016500, Sobic.003G372600, Sobic.004G089200, Sobic.010G177400, Sobic.001G140300, Sobic.006G242500, Sobic.006G228100, Sobic.003G005332, Sobic.006G065800, Sobic.001G466600, Sobic.006G119600, Sobic.002G183200, Sobic.010G111200, Sobic.006G242401, Sobic.001G502100, Sobic.001G476201, Sobic.002G341000, Sobic.003G332800, Sobic.003G141000, Sobic.001G151200, Sobic.003G355200, Sobic.003G379800, Sobic.004G263300,
Sobic.004G323900, Sobic.004G171700, Sobic.001G078100, Sobic.009G173900, Sobic.001G423600, Sobic.002G008701, Sobic.009G143900, Sobic.009G159600, Sobic.006G049633, Sobic.001G035450, Sobic.003G128100, Sobic.004G310800, Sobic.006G082000, Sobic.003G419800, Sobic.009G130900, Sobic.010G033400, Sobic.001G011000, Sobic.006G050600, Sobic.006G124000, Sobic.002G042300, Sobic.003G216700, Sobic.002G268200, Sobic.003G234200, Sobic.001G528300, Sobic.006G125400,
Sobic.003G301500, Sobic.007G115700, Sobic.002G377800, Sobic.001G161400, Sobic.004G057700, Sobic.010G275001, Sobic.001G185300, Sobic.001G492600, Sobic.007G083500, Sobic.006G260900, Sobic.004G238801, Sobic.003G345300, Sobic.003G254900, Sobic.001G466700, Sobic.003G056500, Sobic.003G033900, Sobic.001G024300, Sobic.004G339500, Sobic.008G149900, Sobic.003G296600, Sobic.001G353200, Sobic.006G248600, Sobic.001G031900, Sobic.003G238000
